Organism: Lonicera japonica
Source: MapMan bin assignment (PLAZA 5.0)

Genes assigned to this bin (2):
- Lj2C996G14
- Lj1A219G36

MapMan bin: Vesicle trafficking > post-Golgi trafficking > clathrin coated vesicle (CCV) machinery > AP-2 cargo adaptor complex > large subunit alpha (AP2A)
Identifier: 22.3.1.3.1
Parent bin: Vesicle trafficking > post-Golgi trafficking > clathrin coated vesicle (CCV) machinery > AP-2 cargo adaptor complex
